MapMan bin: Chromatin organisation > nucleosome remodeling > ISWI chromatin remodeling complexes > shared ATPase component (CHR11/CHR17)
Species: Oropetium thomaeum
Database: MapMan bin assignment (PLAZA 5.0)
Identifier: 12.4.2.1
Parent bin: Chromatin organisation > nucleosome remodeling > ISWI chromatin remodeling complexes

Genes assigned to this bin (2):
- Ot_Chr3_gn33819
- Ot_Chr5_g02932
